Clusters of the STRING functional association network
Organism: Weissella cibaria

Sugar transmembrane transporter activity, and Integral component of membrane: ALI31949.1, ALI33019.1, ALI33575.1, ALI33576.1, ALI33577.1
Mixed, incl. Peptidoglycan biosynthesis, and Putative adhesin: ALI32106.1, ALI32196.1, tag, uppP, ALI32248.1, ALI32249.1, ALI32250.1, ALI32251.1, ALI32686.1, dgkA, ALI33452.1, ALI33560.1, ALI33564.1, ALI33565.1, recJ, rnz, ALI33569.1, ALI33570.1, ALI33689.1, ALI33697.1, ALI33698.1, ALI33699.1, ALI34109.1, mntH_3, ALI33701.1, ALI33702.1
Mixed, incl. Acid phosphatase homologues, and Putative adhesin: ALI32106.1, tag, uppP, ALI32248.1, ALI32249.1, ALI32250.1, ALI32251.1, ALI32686.1, dgkA, ALI33689.1, ALI33697.1, ALI33698.1, ALI33699.1, ALI34109.1, mntH_3, ALI33701.1, ALI33702.1
Mixed, incl. DNA glycosylase, and Putative adhesin: tag, ALI32248.1, ALI32249.1, ALI32250.1, ALI32251.1
Mixed, incl. Symport, and Putative adhesin: ALI33697.1, ALI33698.1, ALI33699.1, ALI34109.1, mntH_3, ALI33701.1, ALI33702.1
Mixed, incl. tRNA 3-trailer cleavage, and Sulfatase: ALI33564.1, recJ, rnz, ALI33569.1, ALI33570.1
Mixed, incl. Papain-like cysteine peptidase superfamily, and Major facilitator superfamily domain: ALI32194.1, hsrA_6, ALI32235.1, csbC_3, ALI32243.1, ALI32244.1, ALI32245.1, ALI32386.1, ALI32387.1, ALI32394.1, dus, ALI32396.1, ALI32397.1, ALI32398.1, ALI32399.1, ALI32400.1, ALI32410.1, dinB_1, ALI32412.1, glcU_1, ALI32425.1, ALI32440.1, ALI32458.1, dtpT_1, stp_1, glcU_2, csbC_1, ALI32530.1, ALI32682.1, inlA, ALI32728.1, sle1, pgdS, ALI32731.1, lon2, ALI32734.1, ALI32772.1, cah, iap, ALI33238.1, ALI33239.1, ALI33240.1, ALI33285.1, ALI33314.1, ALI33484.1, spr, toxA_3, ALI33754.1, draG_2, ALI33819.1, stp_2, ALI33849.1, qacA, ALI33862.1, glcU_3, ALI34051.1, ydfK, bdhA_1-2
Mixed, incl. Papain-like cysteine peptidase superfamily, and Sugar transport protein: hsrA_6, ALI32235.1, ALI32386.1, ALI32387.1, ALI32394.1, dus, ALI32396.1, ALI32397.1, ALI32398.1, ALI32399.1, ALI32400.1, glcU_1, ALI32425.1, ALI32440.1, ALI32458.1, dtpT_1, stp_1, glcU_2, csbC_1, ALI32728.1, sle1, pgdS, ALI32731.1, lon2, ALI32734.1, iap, ALI33314.1, spr, ALI33754.1, ALI33862.1, glcU_3, bdhA_1-2
Mixed, incl. Papain-like cysteine peptidase superfamily, and Sugar transport protein: hsrA_6, ALI32235.1, ALI32386.1, ALI32387.1, glcU_1, ALI32425.1, ALI32440.1, ALI32458.1, dtpT_1, stp_1, glcU_2, csbC_1, ALI32728.1, sle1, pgdS, ALI32731.1, lon2, ALI32734.1, iap, ALI33314.1, spr, ALI33754.1, ALI33862.1, glcU_3, bdhA_1-2
Mixed, incl. Sugar transport protein, and NAD(P)H-binding: hsrA_6, ALI32235.1, ALI32386.1, ALI32387.1, glcU_1, ALI32425.1, ALI32440.1, ALI32458.1, dtpT_1, stp_1, glcU_2, csbC_1, ALI32728.1, ALI33314.1, ALI33754.1, ALI33862.1, glcU_3, bdhA_1-2
Mixed, incl. NAD(P)H-binding , and POT family: ALI32386.1, ALI32387.1, ALI32458.1, dtpT_1, stp_1, glcU_2, csbC_1, ALI32728.1, ALI33314.1, bdhA_1-2
Mixed, incl. POT family, and Sugar transport protein: ALI32458.1, dtpT_1, stp_1, glcU_2, csbC_1
NAD(P)H-binding , and Butanol dehydrogenase-like: ALI32386.1, ALI32387.1, ALI32728.1, ALI33314.1, bdhA_1-2
Mixed, incl. Protein of unknown function DUF805, and Sugar transport protein: hsrA_6, ALI32235.1, ALI32440.1, ALI33754.1, ALI33862.1, glcU_3
Mixed, incl. NlpC/P60 family, and PIN-like domain superfamily: sle1, pgdS, ALI32731.1, lon2, ALI32734.1, iap, spr
Aminoacyl-tRNA biosynthesis: trpS2, pyrG, leuS, tyrS1, lysS, metG, pheS, pheT_1, valS, thrS, ileS, hisS, aspS, glyQ, glyS, alaS, asnC, argS, gatB, gatA, gatC, mdlY, proS
Mixed, incl. Conserved hypothetical protein 698, and Oxidoreductase activity, acting on the CH-CH group of donors: ALI32394.1, dus, ALI32396.1, ALI32397.1, ALI32398.1
Mostly uncharacterized, incl. Threonine/Serine exporter, ThrE, and Major Facilitator Superfamily: ALI32194.1, csbC_3, ALI32243.1, ALI32244.1, ALI32245.1, ALI32410.1, dinB_1, ALI32412.1, ALI32530.1, ALI32682.1, inlA, ALI32772.1, cah, ALI33238.1, ALI33239.1, ALI33240.1, ALI33285.1, ALI33484.1, toxA_3, draG_2, ALI33819.1, stp_2, ALI33849.1, qacA, ALI34051.1, ydfK
tRNA aminoacylation: pyrG, leuS, tyrS1, lysS, metG, pheS, pheT_1, valS, thrS, ileS, hisS, aspS, glyQ, glyS, alaS, argS, proS
Mixed, incl. Threonine/Serine exporter, ThrE, and Major Facilitator Superfamily: ALI32194.1, csbC_3, ALI32243.1, ALI32244.1, ALI32245.1, ALI32410.1, dinB_1, ALI32412.1, ALI32530.1, ALI32772.1, ALI33484.1, toxA_3, stp_2, ALI33849.1, qacA, ALI34051.1, ydfK
Mixed, incl. UmuC domain, and VanZ like family: ALI32194.1, ALI32410.1, dinB_1, ALI32412.1, ALI32530.1, ALI32772.1, ALI33484.1, toxA_3, ALI34051.1, ydfK
Mixed, incl. VanZ like family , and FeS cluster biogenesis: ALI32194.1, ALI32530.1, ALI33484.1, ALI34051.1, ydfK
tRNA aminoacylation: leuS, tyrS1, lysS, metG, pheS, pheT_1, thrS, ileS, argS, proS
Mixed, incl. DUF218 domain, and ADP ribosyltransferase: cah, ALI33238.1, ALI33239.1, ALI33240.1, ALI33285.1
Aminoacyl-tRNA synthetase, class Ia, anticodon-binding: leuS, metG, ileS, argS, proS
Mixed, incl. Protein of unknown function C-terminal (DUF3324), and WxL domain surface cell wall-binding: ALI32157.1, azr_1, ALI32796.1, ALI32797.1, ALI32798.1, ALI32799.1, ALI32800.1, ALI32801.1, prfC, ALI32803.1, ALI32804.1, ALI32805.1, rarA, ALI32807.1, ALI32808.1, ALI32809.1, ALI32810.1, ALI32811.1, ALI32812.1, ALI32813.1, ALI32814.1, ALI32815.1, ALI32816.1, ALI32817.1, ALI32818.1, ALI32819.1, ALI32820.1, ALI32821.1, ALI32822.1, ALI32823.1, ALI32824.1, ALI32825.1, ALI32826.1, ALI32827.1, ALI32870.1, ALI34089.1, ALI33080.1, ALI33081.1, ALI33082.1, ALI33083.1, ALI33084.1, ALI33085.1, ALI33086.1, spxA, ALI33106.1, ALI33107.1, ALI33108.1, ALI33109.1, ALI33280.1, ALI33338.1, cutC, ALI33385.1, ALI33386.1, ALI33631.1, ALI33636.1
Mixed, incl. Protein of unknown function C-terminal (DUF3324), and WxL domain surface cell wall-binding: ALI32157.1, azr_1, ALI32796.1, ALI32797.1, ALI32798.1, ALI32799.1, ALI32800.1, ALI32801.1, prfC, ALI32803.1, ALI32804.1, ALI32805.1, rarA, ALI32807.1, ALI32808.1, ALI32809.1, ALI32810.1, ALI32811.1, ALI32812.1, ALI32813.1, ALI32814.1, ALI32815.1, ALI32816.1, ALI32870.1, ALI34089.1, ALI33080.1, ALI33081.1, ALI33082.1, ALI33083.1, ALI33084.1, ALI33085.1, ALI33086.1, spxA, ALI33106.1, ALI33107.1, ALI33108.1, ALI33109.1, ALI33280.1, ALI33338.1, cutC, ALI33385.1, ALI33386.1, ALI33631.1, ALI33636.1
Mixed, incl. Protein of unknown function C-terminal (DUF3324), and WxL domain surface cell wall-binding: ALI32157.1, azr_1, ALI32799.1, ALI32807.1, ALI32808.1, ALI32809.1, ALI32810.1, ALI32811.1, ALI32812.1, ALI32813.1, ALI32814.1, ALI32815.1, ALI32816.1, ALI32870.1, ALI33080.1, ALI33081.1, ALI33082.1, ALI33083.1, ALI33084.1, ALI33085.1, ALI33086.1, spxA, ALI33106.1, ALI33107.1, ALI33108.1, ALI33109.1, ALI33280.1, ALI33338.1, cutC, ALI33385.1, ALI33386.1, ALI33631.1, ALI33636.1
Protein of unknown function C-terminal (DUF3324), and WxL domain surface cell wall-binding: ALI32157.1, ALI32799.1, ALI32807.1, ALI32808.1, ALI32809.1, ALI32810.1, ALI32811.1, ALI32812.1, ALI32813.1, ALI32814.1, ALI32815.1, ALI32816.1, ALI32870.1, ALI33081.1, ALI33082.1, ALI33083.1, ALI33084.1, ALI33106.1, ALI33107.1, ALI33108.1, ALI33109.1, ALI33385.1, ALI33386.1, ALI33631.1, ALI33636.1
Protein of unknown function C-terminal (DUF3324), and WxL domain: ALI32157.1, ALI32799.1, ALI32815.1, ALI32870.1, ALI33081.1, ALI33082.1, ALI33083.1, ALI33084.1, ALI33106.1, ALI33107.1, ALI33108.1, ALI33109.1, ALI33385.1, ALI33386.1, ALI33631.1, ALI33636.1
Protein of unknown function C-terminal (DUF3324), and WxL domain: ALI32157.1, ALI32799.1, ALI32815.1, ALI32870.1, ALI33081.1, ALI33082.1, ALI33083.1, ALI33084.1, ALI33386.1, ALI33631.1, ALI33636.1
WxL domain, and Bacterial protein of unknown function (DUF916): ALI33081.1, ALI33082.1, ALI33083.1, ALI33084.1, ALI33386.1
Domain of unknown function DUF3324, C-terminal, and Signal: ALI32810.1, ALI32811.1, ALI32812.1, ALI32813.1, ALI32814.1
Mixed, incl. Thioredoxin-like superfamily, and NADPH-dependent FMN reductase: azr_1, ALI33080.1, ALI33085.1, ALI33086.1, spxA, ALI33280.1
Mixed, incl. Translation release factor activity, and DNA polymerase III, clamp loader complex, gamma/delta/delta subunit, C-terminal: ALI32800.1, ALI32801.1, prfC, ALI32803.1, ALI32804.1, ALI32805.1, rarA
Mixed, incl. Leucine-rich repeat domain superfamily, and Domain of unknown function DUF3324, C-terminal: ALI32817.1, ALI32818.1, ALI32819.1, ALI32820.1, ALI32821.1, ALI32822.1, ALI32823.1, ALI32824.1, ALI32825.1, ALI32826.1, ALI32827.1
Mixed, incl. Leucine-rich repeat domain superfamily, and Domain of unknown function DUF3324, C-terminal: ALI32822.1, ALI32823.1, ALI32824.1, ALI32825.1, ALI32826.1, ALI32827.1
Domain of unknown function DUF3324, C-terminal, and Signal: ALI32817.1, ALI32818.1, ALI32819.1, ALI32820.1, ALI32821.1
Mixed, incl. Coenzyme A biosynthetic process, and Cold shock, CspA: coaBC, ALI33113.1, ntd_1, lytC, ALI33118.1, ALI33119.1, ALI33120.1, ALI33655.1, cspC, ALI33658.1, emrB_3, coaA, ALI33663.1
Mixed, incl. Coenzyme A biosynthetic process, and Cold shock, CspA: coaBC, ALI33655.1, cspC, ALI33658.1, emrB_3, coaA, ALI33663.1
